L-histidine degradation into L-glutamate in Ferruginivarius sediminum

Class: Amino-acid degradation. Proteins placed by automatic annotation (unreviewed entries).

Sub-pathway: N-formimidoyl-L-glutamate from L-histidine
Step 1 of 3: histidine ammonia-lyase (EC 4.3.1.3). Genes: hutH (DRB17_07370, A0A369TAW9)
  L-histidine = trans-urocanate + NH4(+) [RHEA:21232]
Step 2 of 3: urocanate hydratase (EC 4.2.1.49). Genes: hutU (DRB17_13720, A0A369TA01)
  4-imidazolone-5-propanoate = trans-urocanate + H2O [RHEA:13101]
Step 3 of 3: imidazolonepropionase (EC 3.5.2.7). Genes: hutI (DRB17_00490, A0A369TH42)
  4-imidazolone-5-propanoate + H2O = N-formimidoyl-L-glutamate [RHEA:23660]
